Pathway: Protein export - Deinococcus peraridilitoris
KEGG pathway dpd03060
Organism: Deinococcus peraridilitoris (Prokaryotes > Bacteria > Deinococcota > Deinococcus)
Projected from a reference pathway through KEGG orthologs, so not all of it need apply to this organism.
Only part of this genome's gene assignments is listed here.
Class: Genetic Information Processing > Folding, sorting and degradation

The protein export is the active transport of proteins from the cytoplasm to the exterior of the cell, or to the periplasmic compartment in Gram-negative bacteria. The sec dependent pathway is the general protein export system that transports newly synthesized proteins into or across the cell membrane. The translocation channel is formed from a conserved trimeric membrane protein complex, called the Sec61/SecY complex. The twin-arginine translocation (Tat) pathway is another protein transport system that transports folded proteins in bacteria, archaea, and chloroplasts. Many Tat systems comprise three functionally different membrane proteins, TatA, TatB, and TatC, but TatA and TatE seem to have overlapping functions, with TatA having by far the more important role.

## Genes
- Deipe_3772: signal recognition particle-docking protein FtsY [K03110]
